Gut microbiome atlas model msp_0550: Drug metabolism - other enzymes
Organism: unclassified Lachnospiraceae (metagenomic species pangenome msp_0550)
8 reactions.
The model file names no subsystems; reactions are grouped by the subsystem or pathway that their identifiers have in BiGG, VMH, KEGG or MetaCyc, so a group may be only a fragment of its pathway.

- NH3 + Doxifluridine → H2O + H+ + 5'-Deoxy-5-fluorocytidine in the cytosol. 5'-deoxy-5-fluorocytidine aminohydrolase (EC 3.5.4.5), no gene assigned.
- Ribose 1-phosphate + 5-FU ⇌ Phosphate + H+ + 5-Fluorouridine in the cytosol. 5-fluorouridine:phosphate alpha-D-ribosyltransferase (EC 2.4.2.3), no gene assigned.
- PRPP + 5-FU → PPi + 5-Fluorouridine monophosphate in the cytosol. 5-fluorouridine monophosphate:diphosphate (EC 2.4.2.10), no gene assigned.
- PRPP + Mercaptopurine ⇌ PPi + 6-Thioinosine 5'-monophosphate in the cytosol. 6-thioinosine 5'-monophosphate:diphosphate (EC 2.4.2.8), no gene assigned.
- H2O + NAD + 6-Thioinosine 5'-monophosphate ⇌ NADH + H+ + 6-Thioxanthine 5'-monophosphate in the cytosol. 6-thioinosine 5'-monophosphate:NAD+ oxidoreductase (EC 1.1.1.205), no gene assigned.
- PRPP + 6-Methylmercaptopurine → PPi + 6-Methylthioinosine-5'-monophosphate in the cytosol. 6-methylthiopurine 5'-monophosphate ribonucleotide:diphosphate (EC 2.4.2.8), no gene assigned.
- PRPP + Thioguanine ⇌ PPi + 6-Thioguanosine monophosphate in the cytosol. 6-thioguanosine monophosphate:diphosphate (EC 2.4.2.8), no gene assigned.
- PPi + AMP + L-Glutamate + H+ + 6-Thioguanosine monophosphate → H2O + ATP + L-Glutamine + 6-Thioxanthine 5'-monophosphate in the cytosol. 6-thioxanthine 5'-monophosphate:L-glutamine amido-ligase (EC 6.3.5.2), no gene assigned.